Lipid IV(A) biosynthesis in Sneathiella chungangensis

Class: Glycolipid biosynthesis. Proteins placed by automatic annotation (unreviewed entries).

Sub-pathway: lipid IV(A) from (3R)-3-hydroxytetradecanoyl-[acyl-carrier-protein] and UDP-N-acetyl-alpha-D-glucosamine
Step 1 of 6: acyl-[acyl-carrier-protein]--UDP-N-acetylglucosamine O-acyltransferase (EC 2.3.1.129). Genes: lpxA (GQF03_01390, A0A845MCB8)
  a (3R)-hydroxyacyl-[ACP] + UDP-N-acetyl-alpha-D-glucosamine = a UDP-3-O-[(3R)-3-hydroxyacyl]-N-acetyl-alpha-D-glucosamine + holo-[ACP] [RHEA:67812]
Step 2 of 6: UDP-3-O-acyl-N-acetylglucosamine deacetylase (EC 3.5.1.108). Genes: lpxC (GQF03_06685, A0A845MDA2)
  a UDP-3-O-[(3R)-3-hydroxyacyl]-N-acetyl-alpha-D-glucosamine + H2O = a UDP-3-O-[(3R)-3-hydroxyacyl]-alpha-D-glucosamine + acetate [RHEA:67816]
Step 6 of 6: tetraacyldisaccharide 4'-kinase (EC 2.7.1.130). Genes: lpxK (GQF03_04675, A0A845MEA3)
  a lipid A disaccharide + ATP = a lipid IVA + ADP + H(+) [RHEA:67840]
